EMBL GEMs Novispirillum itersonii subsp itersonii ATCC 12639: Exchange and demand reactions
Organism: Novispirillum itersonii subsp itersonii ATCC 12639
157 reactions.

Boundary reactions, extracellular space, both ways: D-Glucose; H2O; 2-Dehydro-D-gluconate; H+; 2 Hydroxymethyl phenol; 3,4-Dihydroxybenzoate; L-Leucine; 3-Oxoadipate; 4-Hydroxybenzoate; L-Alanine; Chloride; L-Arabinose; 4-Aminobutanoate; Acetaldehyde; Acetate; Phosphate; Adenosine; Ammonium; Agmatine; 2-Oxoglutarate; L-Malate; D-Alanyl-D-alanine; L-Asparagine; L-Cysteine; D-Alanine; Glycine; Maltose; Fe3+; Arbutin; L-Lysine; Ornithine; L-Aspartate; L-Phenylalanine; Arsenite; Arsenate; Potassium; L-Proline; Cellobiose; Methanol; Alpha Methyl D glucoside; Beta Methylglucoside; Butanol; Butyrate (n-C4:0); Benzoate; Calcium; Citrate; Magnesium; Mn2+; Co2+; Zinc; Succinate; Formate; Oxalate; CO2; P-Cresol; Cu2+; Cu+; O2; L-Glutamate; Decanoate (n-C10:0); Dodecanoate (n-C12:0); 2-Dehydro-3-deoxy-D-gluconate; D-Galacturonate; Hexadecanoate (n-C16:0); Hexadecenoate (n-C16:1); Octadecanoate (n-C18:0); Octadecenoate (n-C18:1); Tetradecanoate (n-C14:0); Ethanolamine; Ethanol; H2; Fe2+; Enterochelin; Fe-enterobactin; D-Fructose; Fumarate; Sn-Glycero-3-phosphocholine; Sn-Glycero-3-phospho-1-inositol; Glycerophosphoserine; D-Galactose; D-Gluconate; D-Glucuronate; Glycerol 3-phosphate; Glycine betaine; Glycerol 2-phosphate; Glycerol; 4-Amino-4-deoxy-L-arabinose modified core oligosaccharide lipid A (G. metallireducens, variant 1); Guanine; Hydrogen sulfide; Protoheme; L-Histidine; 4-Hydroxyphenylacetate; Hydroquinone; Hypoxanthine; Hexanoate (n-C6:0); Taurine; L-Isoleucine; Myo-Inositol; KDO(2)-lipid IV(A); Lactose; L-Lactate; D-Malate; D-Mannose 1-phosphate; Two linked disacharide pentapeptide murein units (uncrosslinked, middle of chain); Two disacharide linked murein units, pentapeptide crosslinked tetrapeptide (A2pm->D-ala) (middle of chain); Three disacharide linked murein units (pentapeptide crosslinked tetrapeptide (A2pm->D-ala) tetrapeptide corsslinked tetrapeptide (A2pm->D-ala)) (middle of chain); Two disacharide linked murein units, tetrapeptide corsslinked tetrapeptide (A2pm->D-ala) (middle of chain); Three disacharide linked murein units (tetrapeptide crosslinked tetrapeptide (A2pm->D-ala) & tetrapeptide corsslinked tetrapeptide (A2pm->D-ala)) (middle of chain); Two linked disacharide pentapeptide and tetrapeptide murein units (uncrosslinked, middle of chain); Two linked disacharide tetrapeptide murein units (uncrosslinked, middle of chain); Two linked disacharide tetrapeptide and tripeptide murein units (uncrosslinked, middle of chain); Two linked disacharide pentapeptide and tripeptide murein units (uncrosslinked, middle of chain); L-Methionine; Molybdate; Undecaprenyl diphosphate; Methanesulfonate; Nitrite; Nitrate; Nitric oxide; Oxaloacetate; Undecaprenyl diphosphate galactose-rhamnose-mannose-abequose-acetyl; Octanoate (n-C8:0); Orotate; Phenylacetic acid; Phthiocerol dimycocerosate A (Mtb); Propionate (n-C3:0); Phenylpropanoate; L-Prolinylglycine; Putrescine; Pyridoxamine; Pyruvate; Sulfate; L-Valine; Spermidine; Urea; D-Ribose; Salmochelin-S4-Fe-III; Salmochelin-S4; Salicin; D-Sorbitol; Sulfite; Sulfur; D-tartrate; Thymine; Toluene; Trehalose; Thiosulfate; Tetradecenoate (n-C14:1); Undecaprenyl phosphate; Uracil.

Boundary reactions, cytosol, leaves the system: 2-Octaprenyl-6-hydroxyphenol; P-Cresol; 4-Hydroxy-benzyl alcohol; 5'-deoxyribose; Bis-molybdopterin guanine dinucleotide; Lipoate (protein bound); Siroheme.